Organism: Micromonospora lupini str. Lupac 08. Proteins placed by automatic annotation (unreviewed entries).

Member: 5-amino-6-(D-ribitylamino)uracil--L-tyrosine 4-hydroxyphenyl transferase (EC 2.5.1.147); 7,8-didemethyl-8-hydroxy-5-deazariboflavin synthase (EC 4.3.1.32). Genes: fbiC (MILUP08_41044, I0KX36)
  5-amino-6-(D-ribitylamino)uracil + L-tyrosine + S-adenosyl-L-methionine = 5-amino-5-(4-hydroxybenzyl)-6-(D-ribitylimino)-5,6-dihydrouracil + 2-iminoacetate + 5'-deoxyadenosine + L-methionine + H(+) [RHEA:55200]
  5-amino-5-(4-hydroxybenzyl)-6-(D-ribitylimino)-5,6-dihydrouracil + S-adenosyl-L-methionine = 7,8-didemethyl-8-hydroxy-5-deazariboflavin + 5'-deoxyadenosine + L-methionine + NH4(+) + H(+) [RHEA:55204]

Pathway: coenzyme F0 biosynthesis (cofactor biosynthesis) in Micromonospora lupini str. Lupac 08.
